MapMan bin: Photosynthesis > photophosphorylation > cyclic electron flow > PGR5-PGRL1 complex
Species: Oryza alta
Database: MapMan bin assignment (PLAZA 5.0)
Identifier: 1.1.6.1
Parent bin: Photosynthesis > photophosphorylation > cyclic electron flow
Child terms with annotated genes: Photosynthesis > photophosphorylation > cyclic electron flow > PGR5-PGRL1 complex > component PGR5 (1); Photosynthesis > photophosphorylation > cyclic electron flow > PGR5-PGRL1 complex > component PGRL1 (4)

Photosynthesis > photophosphorylation > cyclic electron flow > PGR5-PGRL1 complex > component PGR5 (1):
GWHGAZTO096403

Photosynthesis > photophosphorylation > cyclic electron flow > PGR5-PGRL1 complex > component PGRL1 (4):
GWHGAZTO094436, GWHGAZTO047831, GWHGAZTO027683, GWHGAZTO077537
